SERK2
Organism: Oryza sativa Japonica Group
Protein name: LRR receptor kinase SERK2

Ligands in cell-cell communication lists:
1. Os02g0740700: listed by PlantPhoneDB; from orthologs
2. Q67VB1: listed by PlantPhoneDB; from orthologs